Urea cycle in Dialister invisus DSM 15470
Subsystem of AGORA2 Dialister invisus DSM 15470, a genome-scale metabolic model of Dialister invisus DSM 15470, version 2.01. It holds 3 reactions and 5 genes.

1. L-Glutamate 5-Semialdehyde Dehydratase (Spontaneous)
   L-Glutamate 5-semialdehyde → 1-Pyrroline-5-carboxylate + Water + proton  (cytosol)

2. ornithine carbamoyltransferase, EC 2.1.3.3
   Carbamoyl phosphate + Ornithine ⇌ L-citrulline + proton + hydrogenphosphate  (cytosol)

3. Ornithine Decarboxylase, EC 4.1.1.17
   proton + Ornithine → Carbon dioxide + Putrescine  (cytosol)
   Genes: (g.2571.peg.1661 or g.2571.peg.1390 or g.2571.peg.1808 or g.2571.peg.1534) or g.2571.peg.1479